Organism: Gordonibacter pamelaeae 7-10-1-b. Proteins placed by automatic annotation (unreviewed entries).

Sub-pathway: sirohydrochlorin from precorrin-2
Step 1 of 1: precorrin-2 dehydrogenase (EC 1.3.1.76). Genes: GPA_16730 (D6E8X8)
  precorrin-2 + NAD(+) = sirohydrochlorin + NADH + 2 H(+) [RHEA:15613]

Pathway: siroheme biosynthesis (porphyrin-containing compound metabolism) in Gordonibacter pamelaeae 7-10-1-b.
